# Predicted complex EARS2-GCAT-MICB
Organism: Homo sapiens
Complex Portal accession: CPX-13860

Components:
GCAT (2-amino-3-ketobutyrate coenzyme A ligase, mitochondrial, UniProt O75600)
MICB (MHC class I polypeptide-related sequence B, UniProt Q29980)
EARS2 (Nondiscriminating glutamyl-tRNA synthetase EARS2, mitochondrial, UniProt Q5JPH6)

hu.MAP: huMAP3_08606.1
Evidence: machine learning method evidence used in automatic assertion (ECO:0008004)